Organism: Rhizobium subbaraonis. Proteins placed by automatic annotation (unreviewed entries).

Sub-pathway: protoheme from protoporphyrin-IX
Step 1 of 1: protoporphyrin ferrochelatase (EC 4.98.1.1); coproporphyrin ferrochelatase (EC 4.99.1.9). Genes: hemH (SAMN05892877_103271, A0A285U4R5)
  heme b + 2 H(+) = protoporphyrin IX + Fe(2+) [RHEA:22584]
  Fe-coproporphyrin III + 2 H(+) = coproporphyrin III + Fe(2+) [RHEA:49572]

Pathway: protoheme biosynthesis (porphyrin-containing compound metabolism) in Rhizobium subbaraonis.
